Glyoxylate and dicarboxylate metabolism in Parabacteroides distasonis ERR1204048
Subsystem of AGORA2 Parabacteroides distasonis ERR1204048, a genome-scale metabolic model of Parabacteroides distasonis ERR1204048, version 2.01. It holds 6 reactions and 8 genes.
Reactions are grouped by the subsystem they have in other AGORA2 strains.

- glycolaldehyde + Water + Nicotinamide adenine dinucleotide <-> glycolate + 2 proton + Nicotinamide adenine dinucleotide - reduced in the cytoplasm. Glycolaldehyde dehydrogenase (EC 1.2.1.21), encoded by ERR1204048.contigs.RAST.CDS.304.
- glyoxylate + proton + Nicotinamide adenine dinucleotide - reduced -> glycolate + Nicotinamide adenine dinucleotide in the cytoplasm. Glycolate dehydrogenase (NAD) (EC 1.1.1.26), encoded by (ERR1204048.contigs.RAST.CDS.615 or ERR1204048.contigs.RAST.CDS.1456) and (ERR1204048.contigs.RAST.CDS.1456 or ERR1204048.contigs.RAST.CDS.615).
- glyoxylate + proton + Nicotinamide adenine dinucleotide phosphate - reduced -> glycolate + Nicotinamide adenine dinucleotide phosphate in the cytoplasm. Glycolate Dehydrogenase (NADP) (EC 1.1.1.79), encoded by (ERR1204048.contigs.RAST.CDS.1456 or ERR1204048.contigs.RAST.CDS.615) and (ERR1204048.contigs.RAST.CDS.1456 or ERR1204048.contigs.RAST.CDS.615).
- 3-hydroxypyruvate <-> 2-Hydroxy-3-oxopropanoate in the cytoplasm. hydroxypyruvate isomerase (EC 5.3.1.22), encoded by ERR1204048.contigs.RAST.CDS.3324.
- proton + (S)-lactaldehyde + Nicotinamide adenine dinucleotide - reduced <-> (S)-propane-1,2-diol + Nicotinamide adenine dinucleotide in the cytoplasm. lacaldehyde reductase (S-propane-1,2-diol forming) (EC 1.1.1.77), no gene assigned.
- 2-phosphonatoglycolate(3-) + Water -> glycolate + hydrogenphosphate in the cytoplasm. Phosphoglycolate Phosphatase (EC 3.1.3.18), encoded by ERR1204048.contigs.RAST.CDS.4179 or ERR1204048.contigs.RAST.CDS.1607 or ERR1204048.contigs.RAST.CDS.4163 or ERR1204048.contigs.RAST.CDS.3188.